One subsystem of Path2Models BMID000000140280, a genome-scale metabolic model of Mycobacterium intracellulare MOTT-64: 14 reactions and 10 genes.
The model assigns no subsystems; reactions are grouped by the KEGG pathway of their KEGG reaction, so a group may be only a fragment of its pathway. Arrows are two-way because the pipeline did not curate directions.

1. UDP-N-acetylmuramoyl-L-alanyl-D-glutamyl-meso-2,6-diaminoheptanedioate:D-alanyl-D-alanine ligase(ADP-forming), EC 6.3.2.10, 6.3.2.15
   H(+) + UDP-N-acetylmuramoyl-L-alanyl-D-glutamyl-6-carboxy-L-lysyl-D-alanyl-D-alanine + ADP + phosphate <=> UDP-N-acetylmuramoyl-L-alanyl-D-gamma-glutamyl-meso-2,6-diaminoheptanedioate(4-) + ATP + D-alanyl-D-alanine  (intracellular)
   Genes: OCQ_RS10785 [OCQ_21900]

2. D-alanine:D-alanine ligase (ADP-forming), EC 6.3.2.4
   H(+) + D-alanyl-D-alanine + ADP + phosphate <=> 2 D-alanine zwitterion + ATP  (intracellular)
   Genes: OCQ_RS18355 [OCQ_37700]

3. UDP-N-acetylmuramoyl-L-alanyl-D-glutamyl-L-lysine:alanyl-D-alanine ligase (ADP-forming), EC 6.3.2.10
   H(+) + ADP + UDP-N-acetyl-alpha-D-muramoyl-L-alanyl-gamma-D-glutamyl-L-lysyl-D-alanyl-D-alanine + phosphate <=> ATP + D-alanyl-D-alanine + UDP-N-acetylmuramoyl-L-alanyl-D-gamma-glutamyl-L-lysine(3-)  (intracellular)
   Genes: OCQ_RS10785 [OCQ_21900]

4. UDP-N-acetylmuramoyl-L-alanyl-D-glutamate:(L)-meso-2,6-diaminoheptanedioate gamma-ligase (ADP-forming), EC 6.3.2.13
   H(+) + UDP-N-acetylmuramoyl-L-alanyl-D-gamma-glutamyl-meso-2,6-diaminoheptanedioate(4-) + ADP + phosphate <=> ATP + meso-2,6-diaminopimelic acid dizwitterion + UDP-N-acetylmuramoyl-L-alanyl-D-glutamate(4-)  (intracellular)
   Genes: OCQ_RS10780 [OCQ_21890]

5. UDP-N-acetylmuramoyl-L-alanine:D-glutamate ligase(ADP-forming), EC 6.3.2.9
   H(+) + ADP + phosphate + UDP-N-acetylmuramoyl-L-alanyl-D-glutamate(4-) <=> UDP-N-acetylmuramoyl-L-alaninate(3-) + ATP + D-glutamate  (intracellular)
   Genes: murD [OCQ_21920]

6. UDP-N-acetylmuramate:L-alanine ligase (ADP-forming), EC 6.3.2.8
   H(+) + UDP-N-acetylmuramoyl-L-alaninate(3-) + ADP + phosphate <=> ATP + L-alanine zwitterion + UDP-N-acetyl-alpha-D-muramate  (intracellular)
   Genes: murC [OCQ_21950]

7. UDP-N-acetylmuramate:NADP+ oxidoreductase, EC 1.1.1.158
   H(+) + NADH(2-) + UDP-N-acetyl-3-O-(1-carboxylatovinyl)-alpha-D-glucosamine <=> UDP-N-acetyl-alpha-D-muramate + NAD(+)  (intracellular)
   Genes: OCQ_RS22750 [OCQ_46660]

8. UDP-N-acetylmuramate:NADP+ oxidoreductase, EC 1.1.1.158
   H(+) + UDP-N-acetyl-3-O-(1-carboxylatovinyl)-alpha-D-glucosamine + NADPH <=> NADP(+) + UDP-N-acetyl-alpha-D-muramate  (intracellular)
   Genes: OCQ_RS22750 [OCQ_46660]

9. undecaprenyl-diphosphate phosphohydrolase, EC 3.6.1.27
   H2O + Undecaprenyl diphosphate <=> H(+) + ditrans,octacis-undecaprenyl phosphate + phosphate  (intracellular)
   Genes: OCQ_RS12455 [OCQ_25390]

10. UDPMurAc(oyl-L-Ala-D-gamma-Glu-L-Lys-D-Ala-D-Ala):undecaprenyl-phosphate phospho-N-acetylmuramoyl-pentapeptide-transferase, EC 2.7.8.13
   undecaprenyldiphosphonato-N-acetylmuramoyl-L-alanyl-D-gamma-glutamyl-L-lysyl-D-alanyl-D-alanine + UMP(2-) <=> UDP-N-acetyl-alpha-D-muramoyl-L-alanyl-gamma-D-glutamyl-L-lysyl-D-alanyl-D-alanine + ditrans,octacis-undecaprenyl phosphate  (intracellular)
   Genes: mraY [OCQ_21910]

11. UDP-N-acetylmuramoyl-L-alanyl-gamma-D-glutamyl-meso-2,6-diaminopimeloyl-D-alanyl-D-alanine:undecaprenyl-phosphate phospho-N-acetylmuramoyl-pentapeptide-transferase, EC 2.7.8.13
   UDP-N-acetylmuramoyl-L-alanyl-D-glutamyl-6-carboxy-L-lysyl-D-alanyl-D-alanine + ditrans,octacis-undecaprenyl phosphate <=> N-acetylmuramoyl-L-alanyl-D-glutamyl-meso-2,6-diaminopimelyl-D-alanyl-D-alanine-diphosphoundecaprenol + UMP(2-)  (intracellular)
   Genes: mraY [OCQ_21910]

12. UDP-N-acetyl-D-glucosamine:undecaprenyl-diphospho-N-acetylmuramoyl-L-alanyl-gamma-D-glutamyl-meso-2,6-diaminopimeloyl-D-alanyl-D-alanine 4-beta-N-acetylglucosaminlytransferase, EC 2.4.1.227
   H(+) + N-acetylmuramoyl-L-alanyl-D-glutamyl-meso-2,6-diaminopimelyl-D-alanyl-D-alanine-diphosphoundecaprenyl-N-acetylglucosamine + UDP <=> N-acetylmuramoyl-L-alanyl-D-glutamyl-meso-2,6-diaminopimelyl-D-alanyl-D-alanine-diphosphoundecaprenol + UDP-N-acetyl-alpha-D-glucosamine(2-)  (intracellular)
   Genes: murG [OCQ_21940]

13. Phosphoenolpyruvate:UDP-N-acetyl-D-glucosamine 1-carboxyvinyl-transferase, EC 2.5.1.7
   UDP-N-acetyl-alpha-D-glucosamine(2-) + phosphoenolpyruvate <=> UDP-N-acetyl-3-O-(1-carboxylatovinyl)-alpha-D-glucosamine + phosphate  (intracellular)
   Genes: murA [OCQ_13610]

14. UDP-N-acetyl-D-glucosamine:N-acetyl-alpha-D-muramyl(oyl-L-Ala-gamma-D-Glu-L-Lys-D-Ala-D-Ala)-diphosphoundecaprenol 4-beta-N-acetylglucosaminlytransferase, EC 2.4.1.227
   H(+) + undecaprenyldiphosphonato-N-acetyl-(N-acetylglucosaminyl)muramoyl-L-alanyl-gamma-D-glutamyl-L-lysyl-D-alanyl-D-alanine + UDP <=> undecaprenyldiphosphonato-N-acetylmuramoyl-L-alanyl-D-gamma-glutamyl-L-lysyl-D-alanyl-D-alanine + UDP-N-acetyl-alpha-D-glucosamine(2-)  (intracellular)
   Genes: murG [OCQ_21940]

Genes: OCQ_RS10785, OCQ_RS10780, murC, murD, OCQ_RS18355, murA, OCQ_RS22750, OCQ_RS12455, murG, mraY

Subsystem: Peptidoglycan biosynthesis